A KEGG organism pathway
Organism: Natrarchaeobaculum sulfurireducens AArc-Mg (Prokaryotes > Archaea > Methanobacteriota > Natrarchaeobaculum)
Projected from a reference pathway through KEGG orthologs, so not all of it need apply to this organism.

## Genes
  AArcMg_2988: Excinuclease ABC subunit A [K03701]
  AArcMg_3302: Excinuclease ABC subunit B [K03702]
  AArcMg_3282: Excinuclease ABC subunit C [K03703]
  AArcMg_1787: ATP-dependent DNA helicase UvrD [K03657; EC 5.6.2.4]
  AArcMg_0421: ATP-dependent DNA helicase pcrA [K03657; EC 5.6.2.4]
  AArcMg_0699: ATP-dependent DNA helicase pcrA [K03657; EC 5.6.2.4]
  AArcMg_3275: DNA ligase [K01972; EC 6.5.1.2]
  AArcMg_1262: DNA repair helicase [K10843; EC 5.6.2.4]
  AArcMg_3546: DinG family ATP-dependent helicase [K10844; EC 5.6.2.3]
  AArcMg_3578: Helicase [K10844; EC 5.6.2.3]
  AArcMg_3324: Replication factor A (ssDNA-binding protein) [K07466]
  AArcMg_1498: hypothetical protein [K10848; EC 3.1.-.-]
  AArcMg_0109: DNA polymerase sliding clamp protein PCNA [K04802]
  AArcMg_2244: ATP-dependent DNA ligase [K10747; EC 6.5.1.1, 6.5.1.6, 6.5.1.7]

The pathway described above: Nucleotide excision repair - Natrarchaeobaculum sulfurireducens AArc-Mg
KEGG pathway nag03420
Class: Genetic Information Processing > Replication and repair

Nucleotide excision repair (NER) is a mechanism to recognize and repair bulky DNA damage caused by compounds, environmental carcinogens, and exposure to UV-light. In humans hereditary defects in the NER pathway are linked to at least three diseases: xeroderma pigmentosum (XP), Cockayne syndrome (CS), and trichothiodystrophy (TTD). The repair of damaged DNA involves at least 30 polypeptides within two different sub-pathways of NER known as transcription-coupled repair (TCR-NER) and global genome repair (GGR-NER). TCR refers to the expedited repair of lesions located in the actively transcribed strand of genes by RNA polymerase II (RNAP II). In GGR-NER the first step of damage recognition involves XPC-hHR23B complex together with XPE complex (in prokaryotes, uvrAB complex). The following steps of GGR-NER and TCR-NER are similar.
